Malonyl-CoA biosynthesis in Rhizobium vallis

Class: Lipid metabolism. Proteins placed by automatic annotation (unreviewed entries).

Sub-pathway: malonyl-CoA from acetyl-CoA
Step 1 of 1: biotin carboxylase (EC 6.3.4.14). Genes: accC (EFQ99_10615, A0A432PPQ3)
  N(6)-biotinyl-L-lysyl-[protein] + hydrogencarbonate + ATP = N(6)-carboxybiotinyl-L-lysyl-[protein] + ADP + phosphate + H(+) [RHEA:13501]
Step 1 of 1: acetyl-CoA carboxytransferase (EC 2.1.3.15). Genes: accD (EFQ99_13375, A0A3S0SQ62), accA (EFQ99_15135, A0A432PLL2)
  N(6)-carboxybiotinyl-L-lysyl-[protein] + acetyl-CoA = N(6)-biotinyl-L-lysyl-[protein] + malonyl-CoA [RHEA:54728]

Not placed at a step:
Other members. Genes: accC (EFQ99_30205, A0A432PBU1)
